L-valine degradation in Burkholderia singularis

Class: Amino-acid degradation. Proteins placed by automatic annotation (unreviewed entries).

Member: 3-hydroxyisobutyrate dehydrogenase (EC 1.1.1.31). Genes: WS67_07600 (A0A103E571)
  3-hydroxy-2-methylpropanoate + NAD(+) = 2-methyl-3-oxopropanoate + NADH + H(+) [RHEA:17681]
